Clusters of the STRING functional association network
Organism: Streptomyces tsukubensis
Each line gives the genes, then the name.

B1H18_00800, OON82640.1, OON83057.1, OON82938.1, OON82423.1, OON82439.1, OON82449.1, OON81938.1, OON81817.1, OON81818.1, OON81305.1, OON81504.1, B1H18_09105, B1H18_11700, OON80558.1, OON80584.1, OON80585.1, OON80145.1, OON79619.1, OON77302.1, OON73042.1, B1H18_28055, OON72755.1, OON72542.1, OON72251.1, B1H18_31600, OON72011.1, OON71932.1, OON71852.1, OON71853.1, OON71802.1, OON71775.1, OON71617.1, OON71412.1 -> Valine, leucine and isoleucine degradation, and NAD+ binding
OON82608.1, OON82696.1, OON77615.1, OON75567.1, OON74407.1, B1H18_31015 -> Mixed, incl. Dienelactone hydrolase, and Esterase-like
OON82616.1, OON82617.1, OON81897.1, B1H18_11300, OON80940.1, OON80941.1, OON78357.1, OON78358.1, OON78359.1, OON78360.1, OON76473.1, smc, B1H18_22295, B1H18_22305, OON75601.1, OON74240.1, B1H18_25465, OON74158.1 -> Mixed, incl. YD repeat, and Von Willebrand factor, type A
OON82616.1, OON82617.1, OON74240.1, B1H18_25465, OON74158.1 -> Von Willebrand factor, type A, and SWIM zinc finger
B1H18_00800, OON82640.1, OON83057.1, OON82938.1, OON82423.1, OON82439.1, OON82449.1, OON81938.1, OON81817.1, OON81818.1, OON81305.1, OON81504.1, B1H18_09105, B1H18_11700, OON80558.1, OON80584.1, OON80585.1, OON80145.1, OON79619.1, OON77302.1, B1H18_28055, OON72755.1, OON72542.1, OON72251.1, B1H18_31600, OON72011.1, OON71932.1, OON71412.1 -> Mixed, incl. Enoyl-CoA hydratase/isomerase, and Thiolase, N-terminal
OON81897.1, B1H18_11300, OON80940.1, OON80941.1, OON76473.1, smc -> Mixed, incl. YD repeat, and CAP domain
B1H18_00800, OON82640.1, OON82938.1, OON82423.1, OON82439.1, OON82449.1, OON81938.1, OON81817.1, OON81818.1, OON81305.1, B1H18_09105, B1H18_11700, OON80558.1, OON80584.1, OON80585.1, OON79619.1, OON77302.1, B1H18_28055, OON72755.1, OON72542.1, OON72251.1, B1H18_31600, OON72011.1 -> Mixed, incl. Lipid oxidation, and Enoyl-CoA hydratase, C-terminal
B1H18_00800, OON82640.1, OON82938.1, OON82439.1, OON82449.1, OON81817.1, OON81818.1, OON81305.1, OON80558.1, OON80584.1, OON80585.1, OON77302.1, OON72755.1, OON72542.1, OON72251.1, OON72011.1 -> Lipid oxidation, and Acyl-CoA dehydrogenase, conserved site
B1H18_00265, OON82832.1, OON82857.1, OON82956.1, OON83067.1, OON81865.1, OON81966.1, B1H18_07135, OON81121.1, OON81122.1, OON81123.1, OON81124.1, OON81127.1, OON80850.1, OON80517.1, OON80528.1, OON80684.1, OON80100.1, OON80101.1, OON80102.1, OON80105.1, OON80106.1, OON80107.1, OON80108.1, B1H18_13160, OON80174.1, OON79652.1, OON79653.1, OON78042.1, OON78043.1, OON76648.1, OON75388.1, OON73975.1, OON74026.1, OON74027.1, OON73824.1, OON73843.1, OON73889.1, OON73844.1, OON73890.1, OON73846.1, OON73847.1, OON73848.1, OON73849.1, OON73420.1, OON73230.1, B1H18_30295 -> Mixed, incl. Enolase C-terminal domain-like, and Amidohydrolase
B1H18_00265, OON82832.1, OON81121.1, OON81122.1, OON81123.1, OON81124.1, OON81127.1, OON80528.1, OON80100.1, OON80101.1, OON80102.1, OON80105.1, OON80106.1, OON80107.1, OON80108.1, B1H18_13160, OON80174.1, OON79652.1, OON79653.1, OON78042.1, OON78043.1, OON73843.1, OON73889.1, OON73844.1, OON73890.1, OON73846.1, OON73847.1, OON73848.1, OON73849.1, OON73230.1, B1H18_30295 -> Mixed, incl. Amidohydrolase, and C5-Branched dibasic acid metabolism
B1H18_00265, OON82832.1, OON81121.1, OON81122.1, OON81123.1, OON81124.1, OON81127.1, OON80528.1, OON78042.1, OON78043.1, OON73843.1, OON73889.1, OON73890.1, OON73846.1, OON73847.1, OON73848.1, OON73849.1, OON73230.1, B1H18_30295 -> Mixed, incl. SsuA/THI5-like, and Cobalamin binding
B1H18_00265, OON82832.1, OON80528.1, OON73843.1, OON73889.1, OON73890.1, OON73846.1, OON73847.1, OON73848.1, OON73849.1, OON73230.1 -> Mixed, incl. SsuA/THI5-like, and Furfural degradation
OON73889.1, OON73890.1, OON73846.1, OON73847.1, OON73848.1, OON73849.1 -> Mixed, incl. SsuA/THI5-like, and Lignin metabolic process
OON82938.1, OON82449.1, OON81817.1, OON81818.1, OON80558.1, OON80584.1, OON80585.1, OON77302.1, OON72755.1, OON72542.1, OON72011.1 -> Lipid oxidation, and Acyl-CoA dehydrogenase, conserved site
OON81121.1, OON81122.1, OON81123.1, OON81124.1, OON81127.1 -> Cobalamin binding, and Clavaminate synthase-like
OON80100.1, OON80101.1, OON80102.1, OON80105.1, OON80106.1, OON80107.1, OON80108.1, OON79652.1, OON79653.1, OON73844.1 -> Mixed, incl. Amidohydrolase, and Enzyme inhibitor activity
OON80105.1, OON80106.1, OON80107.1, OON80108.1, OON73844.1 -> Amidohydrolase, and Enzyme inhibitor activity
OON80558.1, OON80584.1, OON80585.1, OON72755.1, OON72011.1 -> Lipid oxidation, and Acyl-CoA dehydrogenase, conserved site
OON82857.1, OON82956.1, OON83067.1, OON81865.1, OON81966.1, B1H18_07135, OON80850.1, OON80517.1, OON80684.1, OON76648.1, OON75388.1, OON73975.1, OON74026.1, OON74027.1, OON73824.1, OON73420.1 -> Mixed, incl. Enolase C-terminal domain-like, and 5-dehydro-4-deoxyglucarate dehydratase
OON82956.1, OON83067.1, OON80850.1, OON80517.1, OON80684.1, OON76648.1, OON75388.1, OON73975.1, OON74026.1, OON74027.1, OON73420.1 -> Enolase C-terminal domain-like, and 5-dehydro-4-deoxyglucarate dehydratase
OON82956.1, OON83067.1, OON80850.1, OON73975.1, OON73420.1 -> Glucarate catabolic process, and L-rhamnonate dehydratase-like
OON82857.1, OON81865.1, OON81966.1, B1H18_07135, OON73824.1 -> Mixed, incl. Polyketide cyclase SnoaL-like, and HpcH/HpaI aldolase/citrate lyase domain
OON81837.1, B1H18_11285, OON80938.1, OON80560.1, OON80561.1, OON78352.1, OON78353.1, OON78354.1, OON75661.1, OON73246.1, OON73247.1, OON73248.1, OON73249.1, OON73250.1, OON73251.1, OON73252.1, OON73300.1, OON73301.1, OON73302.1, OON73253.1, OON73254.1, OON72945.1 -> Mostly uncharacterized, incl. Thylakoid, and Cytolysis
OON73246.1, OON73247.1, OON73248.1, OON73249.1, OON73250.1, OON73251.1, OON73252.1, OON73300.1, OON73301.1, OON73302.1, OON73253.1, OON73254.1 -> Mostly uncharacterized, incl. Transglycosylase SLT domain, and Protein secretion
OON73248.1, OON73249.1, OON73250.1, OON73251.1, OON73252.1, OON73300.1 -> Mixed, incl. Protein secretion, and P-loop containing nucleoside triphosphate hydrolase
B1H18_11285, OON80938.1, OON78352.1, OON78353.1, OON78354.1, OON72945.1 -> Mixed, incl. Protein of unknown function DUF4232, and Transposase activity
OON73859.1, OON73860.1, OON73861.1, OON73862.1, OON73863.1 -> Mixed, incl. Protein of unknown function DUF6221, and Ribulose-phosphate binding barrel
OON82890.1, OON82932.1, OON82045.1, OON82192.1, OON82193.1, OON82194.1, OON82306.1, OON82307.1, OON82432.1, OON82308.1, OON82309.1, OON82310.1, OON82311.1, OON82312.1, B1H18_04590, OON82314.1, OON82315.1, OON81594.1, OON81898.1, OON81899.1, OON81679.1, OON81936.1, OON81735.1, OON81828.1, OON81385.1, OON81386.1, B1H18_08685, OON81388.1, OON81502.1, OON81403.1, OON81503.1, OON81404.1, OON81405.1, OON81010.1, OON77961.1, OON78045.1, OON78046.1, OON78047.1, OON76634.1, OON76635.1, OON76723.1, OON76724.1, OON76749.1, OON76725.1, OON76726.1, OON75344.1, OON75345.1, OON75346.1, OON74947.1, OON74676.1, OON74677.1, OON74678.1, OON74679.1, OON74680.1, OON74433.1, OON74387.1, B1H18_28980, B1H18_31400, OON71418.1, OON71398.1 -> Mostly uncharacterized, incl. Response to virus, and Organic anion transport
OON82192.1, OON82193.1, OON82194.1, OON82306.1, OON82307.1, OON82432.1, OON82308.1, OON82309.1, OON82310.1, OON82311.1, OON81594.1, OON81898.1, OON81899.1, OON81679.1, OON81502.1, OON81403.1, OON81503.1, OON81404.1, OON81405.1, OON81010.1, OON77961.1, OON76634.1, OON76635.1, OON74947.1, OON74433.1, OON74387.1, B1H18_28980, B1H18_31400, OON71418.1, OON71398.1 -> Mixed, incl. Response to virus, and Organic acid transport
OON82306.1, OON82307.1, OON82432.1, OON82308.1, OON82309.1, OON82310.1, OON82311.1, OON81594.1, OON81898.1, OON81899.1, OON81679.1, OON81502.1, OON81403.1, OON81503.1, OON81404.1, OON81405.1, OON81010.1, OON77961.1, OON76634.1, OON76635.1, OON74947.1, B1H18_28980, B1H18_31400, OON71418.1, OON71398.1 -> Mixed, incl. Response to virus, and Hydantoinase/oxoprolinase
OON81594.1, OON81898.1, OON81899.1, OON81679.1, OON81502.1, OON81403.1, OON81503.1, OON81404.1, OON81405.1, OON81010.1, OON77961.1, OON74947.1, B1H18_28980, B1H18_31400, OON71418.1, OON71398.1 -> Mixed, incl. Response to virus, and Tetracyclin repressor-like, C-terminal domain
OON81679.1, OON81502.1, OON81403.1, OON81503.1, OON81404.1, OON81405.1, OON81010.1, OON77961.1, B1H18_31400, OON71418.1, OON71398.1 -> Mixed, incl. Response to virus, and AraC-type arabinose-binding/dimerisation domain
OON81502.1, OON81403.1, OON81503.1, OON81404.1, OON81405.1 -> Response to virus
OON82432.1, OON82308.1, OON82309.1, OON82310.1, OON82311.1 -> Mixed, incl. Hydantoinase/oxoprolinase, and Organic anion transport
OON82192.1, OON82193.1, OON82194.1, OON74433.1, OON74387.1 -> Mixed, incl. LysE type translocator, and EamA domain
OON82890.1, OON82045.1, OON82312.1, B1H18_04590, OON82314.1, OON82315.1, OON81936.1, OON81735.1, OON81828.1, OON81385.1, OON81386.1, B1H18_08685, OON81388.1, OON76723.1, OON76724.1, OON76749.1, OON76725.1, OON76726.1, OON75344.1, OON75345.1, OON75346.1, OON74676.1, OON74677.1, OON74678.1, OON74679.1, OON74680.1 -> Mixed, incl. Gluconate transporter, and Serine family amino acid metabolic process
OON82890.1, OON82045.1, OON82312.1, B1H18_04590, OON82314.1, OON82315.1, OON81936.1, OON81735.1, OON81828.1, OON81385.1, OON81386.1, B1H18_08685, OON81388.1, OON75344.1, OON75345.1, OON75346.1, OON74676.1, OON74677.1, OON74678.1, OON74679.1, OON74680.1 -> Mixed, incl. Gluconate transporter, and BCCT transporter family
OON82312.1, B1H18_04590, OON82314.1, OON82315.1, OON81385.1, OON81386.1, B1H18_08685, OON81388.1, OON74676.1, OON74677.1, OON74678.1, OON74679.1, OON74680.1 -> Mixed, incl. Citrate transporter, and D-serine metabolic process
OON82312.1, B1H18_04590, OON82314.1, OON82315.1, OON81385.1, OON81386.1, B1H18_08685, OON81388.1 -> Mixed, incl. Citrate transporter, and D-serine metabolic process
OON74676.1, OON74677.1, OON74678.1, OON74679.1, OON74680.1 -> Mixed, incl. Class II aldolase/adducin N-terminal, and Citrate transporter
